Pathway: Carbon fixation pathways in prokaryotes - Paenibacillus marchantiae
KEGG pathway pmah00720
Organism: Paenibacillus marchantiae (Prokaryotes > Bacteria > Bacilli > Paenibacillus)
Projected from a reference pathway through KEGG orthologs, so not all of it need apply to this organism.
Class: Metabolism > Energy metabolism

Phosphate acetyltransferase-acetate kinase pathway, acetyl-CoA => acetate (module M00579, complete in this genome)
1) Acetyl-CoA <=> Acetyl phosphate. Acetyl-CoA + Orthophosphate <=> CoA + Acetyl phosphate (R00230, EC 2.3.1.8). Catalysed by putative phosphotransacetylase: PTQ21_16890.
2) Acetyl phosphate <=> Acetate. ATP + Acetate <=> ADP + Acetyl phosphate (R00315, EC 2.7.2.1). Catalysed by acetate kinase: PTQ21_25285.

Reductive citrate cycle (Arnon-Buchanan cycle) (module M00173, partly present)
1) Acetyl-CoA => Pyruvate. Reaction R01196 or R10866. No gene is listed for this step.
2) Pyruvate => Phosphoenolpyruvate. ATP + Pyruvate + Orthophosphate <=> AMP + Phosphoenolpyruvate + Diphosphate (R00206, EC 2.7.9.1). Catalysed by pyruvate, orthophosphate dikinase: PTQ21_17880.
3) Phosphoenolpyruvate => Oxaloacetate. Orthophosphate + Oxaloacetate <=> H2O + Phosphoenolpyruvate + CO2 (R00345, EC 4.1.1.31). Catalysed by phosphoenolpyruvate carboxylase: ppc (PTQ21_01405).
4) Oxaloacetate => (S)-Malate. (S)-Malate + NAD+ <=> Oxaloacetate + NADH + H+ (R00342, EC 1.1.1.37). Catalysed by malate dehydrogenase: mdh (PTQ21_14905).
5) (S)-Malate <=> Fumarate. (S)-Malate <=> Fumarate + H2O (R01082, EC 4.2.1.2). Catalysed by fumarate hydratase, class II: fumC (PTQ21_21045).
6) Fumarate <=> Succinate. Quinone + Succinate <=> Hydroquinone + Fumarate (R02164, EC 1.3.5.1). Catalysed by succinate dehydrogenase flavoprotein subunit: sdhA (PTQ21_31090); succinate dehydrogenase iron-sulfur subunit: sdhB (PTQ21_31085); succinate dehydrogenase cytochrome b subunit: PTQ21_31095.
7) Succinate => Succinyl-CoA. ATP + Succinate + CoA <=> ADP + Orthophosphate + Succinyl-CoA (R00405, EC 6.2.1.5). Catalysed by succinyl-CoA synthetase alpha subunit: sucD (PTQ21_16430); succinyl-CoA synthetase beta subunit: sucC (PTQ21_16425).
8) Succinyl-CoA => 2-Oxoglutarate. Reaction R01197. No gene is listed for this step.
9) 2-Oxoglutarate => Isocitrate. Isocitrate + NADP+ <=> 2-Oxoglutarate + CO2 + NADPH + H+ (R00267, EC 1.1.1.42). Catalysed by isocitrate dehydrogenase: icd (PTQ21_14900).
10) Isocitrate => cis-Aconitate. Isocitrate <=> cis-Aconitate + H2O (R01900, EC 4.2.1.3). Catalysed by aconitate hydratase: acnA (PTQ21_08555).
11) cis-Aconitate => Citrate. Citrate <=> cis-Aconitate + H2O (R01325, EC 4.2.1.3). Catalysed by aconitate hydratase: acnA.
12) Citrate => (3S)-Citryl-CoA. Reaction R01322. No gene is listed for this step.
13) (3S)-Citryl-CoA => Oxaloacetate + Acetyl-CoA. Reaction R00354. No gene is listed for this step.

Further reactions
Acetyl-CoA => Malonyl-CoA. ATP + Acetyl-CoA + HCO3- <=> ADP + Orthophosphate + Malonyl-CoA (R00742, EC 6.4.1.2). Catalysed by acetyl-CoA carboxylase, biotin carboxylase subunit: accC (PTQ21_26060); acetyl-CoA carboxylase carboxyl transferase subunit alpha: PTQ21_14870; acetyl-CoA carboxylase carboxyl transferase subunit beta: accD (PTQ21_14865); acetyl-CoA carboxylase biotin carboxyl carrier protein: accB (PTQ21_26065).
10-Formyltetrahydrofolate => 5,10-Methenyltetrahydrofolate. 5,10-Methenyltetrahydrofolate + H2O <=> 10-Formyltetrahydrofolate + H+ (R01655, EC 3.5.4.9). Catalysed by methylenetetrahydrofolate dehydrogenase (NADP+) / methenyltetrahydrofolate cyclohydrolase: PTQ21_20535, folD (PTQ21_26035).
5,10-Methenyltetrahydrofolate => 5,10-Methylenetetrahydrofolate. 5,10-Methylenetetrahydrofolate + NADP+ <=> 5,10-Methenyltetrahydrofolate + NADPH (R01220, EC 1.5.1.5). Catalysed by methylenetetrahydrofolate dehydrogenase (NADP+) / methenyltetrahydrofolate cyclohydrolase: PTQ21_20535, folD.
Acetate => Acetyl-CoA. ATP + Acetate + CoA <=> AMP + Diphosphate + Acetyl-CoA (R00235, EC 6.2.1.1). Catalysed by acetyl-CoA synthetase: PTQ21_18475, acsA (PTQ21_26730).

Modules complete in this genome
Phosphate acetyltransferase-acetate kinase pathway, acetyl-CoA => acetate (M00579)
